Glycerol degradation via glycerol kinase pathway in Spirosoma foliorum

Class: Polyol metabolism. Proteins placed by automatic annotation (unreviewed entries).

Sub-pathway: sn-glycerol 3-phosphate from glycerol
Step 1 of 1: glycerol kinase (EC 2.7.1.30). Genes: glpK (H3H32_33545, A0A7G5GV76)
  glycerol + ATP = sn-glycerol 3-phosphate + ADP + H(+) [RHEA:21644]
